Organism: Brachypodium distachyon
Source: MapMan bin assignment (PLAZA 5.0)

Component (2):
LOC100845817 LOC100827964

E2 component Ubc32 (1):
- LOC100831984 (ubiquitin-conjugating enzyme E2 32)

E2 component Ubc33/34 (1):
- LOC100842016 (ubiquitin-conjugating enzyme E2 34)

MapMan bin: Protein homeostasis > ubiquitin-proteasome system > N-degron pathways > Ac/N-degron pathway > Doa10 E3 ubiquitin ligase complex
Identifier: 19.2.1.1.1
Parent bin: Protein homeostasis > ubiquitin-proteasome system > N-degron pathways > Ac/N-degron pathway
Child terms with annotated genes: Protein homeostasis > ubiquitin-proteasome system > N-degron pathways > Ac/N-degron pathway > Doa10 E3 ubiquitin ligase complex > E3 ubiquitin ligase component Doa10 (2); Protein homeostasis > ubiquitin-proteasome system > N-degron pathways > Ac/N-degron pathway > Doa10 E3 ubiquitin ligase complex > E2 ubiquitin-conjugating component Ubc32 (1); Protein homeostasis > ubiquitin-proteasome system > N-degron pathways > Ac/N-degron pathway > Doa10 E3 ubiquitin ligase complex > E2 ubiquitin-conjugating component Ubc33/34 (1)
